# Alanine, aspartate and glutamate metabolism - Yoonia rhodophyticola
KEGG pathway yrh00250
Organism: Yoonia rhodophyticola (Prokaryotes > Bacteria > Alphaproteobacteria > Yoonia)
The steps and any description are KEGG's general ones. This genome's genes are matched to them by orthology.
Only part of this genome's gene assignments is listed here.
Class: Metabolism > Amino acid metabolism

Reactions:
L-Glutamate <=> Ammonia + 2-Oxoglutarate. L-Glutamate + NADP+ + H2O <=> 2-Oxoglutarate + Ammonia + NADPH + H+ (R00248, EC 1.4.1.13). Catalysed by glutamate synthase (NADPH) large chain: gltB (AABB31_04695).
L-Glutamine + 2-Oxoglutarate => L-Glutamate. 2 L-Glutamate + NADP+ <=> L-Glutamine + 2-Oxoglutarate + NADPH + H+ (R00114, EC 1.4.1.13). Catalysed by glutamate synthase (NADPH) large chain: gltB.
L-Glutamine => Ammonia + L-Glutamate. L-Glutamine + H2O <=> L-Glutamate + Ammonia (R00256, EC 3.5.1.2, 6.3.5.5). Catalysed by carbamoyl-phosphate synthase large subunit: carB (AABB31_10140); carbamoyl-phosphate synthase small subunit: carA (AABB31_11710); phosphoribosylformylglycinamidine synthase subunit PurQ / glutaminase: purQ (AABB31_16920).
L-Glutamine => Carbamoyl phosphate. 2 ATP + L-Glutamine + HCO3- + H2O <=> 2 ADP + Orthophosphate + L-Glutamate + Carbamoyl phosphate (R00575, EC 6.3.5.5). Catalysed by carbamoyl-phosphate synthase large subunit: carB; carbamoyl-phosphate synthase small subunit: carA.
L-Glutamine => D-Glucosamine 6-phosphate. L-Glutamine + D-Fructose 6-phosphate <=> L-Glutamate + D-Glucosamine 6-phosphate (R00768, EC 2.6.1.16). Catalysed by glutamine---fructose-6-phosphate transaminase (isomerizing): glmS (AABB31_12430).
L-Glutamine => 5-Phosphoribosylamine. 5-Phosphoribosylamine + Diphosphate + L-Glutamate <=> L-Glutamine + 5-Phospho-alpha-D-ribose 1-diphosphate + H2O (R01072, EC 2.4.2.14). Catalysed by amidophosphoribosyltransferase: purF (AABB31_17210).
(S)-1-Pyrroline-5-carboxylate <=> L-Glutamate. (S)-1-Pyrroline-5-carboxylate + NAD+ + 2 H2O <=> L-Glutamate + NADH + H+ (R00707, EC 1.2.1.88). Catalysed by RHH-type transcriptional regulator, proline utilization regulon repressor / proline dehydrogenase / delta 1-pyrroline-5-carboxylate dehydrogenase: putA (AABB31_19770).
(S)-1-Pyrroline-5-carboxylate <=> L-Glutamate. (S)-1-Pyrroline-5-carboxylate + NADP+ + 2 H2O <=> L-Glutamate + NADPH + H+ (R00708, EC 1.2.1.88). Catalysed by RHH-type transcriptional regulator, proline utilization regulon repressor / proline dehydrogenase / delta 1-pyrroline-5-carboxylate dehydrogenase: putA.
Pyruvate => L-Alanine. L-Alanine + NAD+ + H2O <=> Pyruvate + Ammonia + NADH + H+ (R00396, EC 1.4.1.1). Catalysed by alanine dehydrogenase: ald (AABB31_07570).
N6-(1,2-Dicarboxyethyl)-AMP => Fumarate. N6-(1,2-Dicarboxyethyl)-AMP <=> Fumarate + AMP (R01083, EC 4.3.2.2). Catalysed by adenylosuccinate lyase: purB (AABB31_13180).
N-(L-Arginino)succinate => Fumarate. N-(L-Arginino)succinate <=> Fumarate + L-Arginine (R01086, EC 4.3.2.1). Catalysed by argininosuccinate lyase: argH (AABB31_07890).
